Pathway: C5-Branched dibasic acid metabolism - Polynucleobacter sp. SHI2
KEGG pathway poly00660
Organism: Polynucleobacter sp. SHI2 (Prokaryotes > Bacteria > Betaproteobacteria > Polynucleobacter)
Projected from a reference pathway through KEGG orthologs, so not all of it need apply to this organism.
Class: Metabolism > Carbohydrate metabolism

[Isoleucine biosynthesis, pyruvate => 2-oxobutanoate (module M00535, partly present)]
(1) Pyruvate => (R)-2-Methylmalate. Reaction R07399. No gene is listed for this step.
(2) (R)-2-Methylmalate <=> 2-Methylmaleate. (R)-2-Methylmalate <=> 2-Methylmaleate + H2O (R03896, EC 4.2.1.35). Catalysed by 3-isopropylmalate/(R)-2-methylmalate dehydratase large subunit: leuC_1 (PSHI2_12830), leuC_2 (PSHI2_17930); 3-isopropylmalate/(R)-2-methylmalate dehydratase small subunit: leuD_1 (PSHI2_12810), leuD_2 (PSHI2_17940).
(3) 2-Methylmaleate <=> D-erythro-3-Methylmalate. 2-Methylmaleate + H2O <=> D-erythro-3-Methylmalate (R03898, EC 4.2.1.35). Catalysed by 3-isopropylmalate/(R)-2-methylmalate dehydratase large subunit: leuC_1, leuC_2; 3-isopropylmalate/(R)-2-methylmalate dehydratase small subunit: leuD_1, leuD_2.
(4) D-erythro-3-Methylmalate <=> 2-Oxobutanoate. 2-Oxobutanoate + CO2 + NADH + H+ <=> D-erythro-3-Methylmalate + NAD+ (R00994, EC 1.1.1.85). Catalysed by 3-isopropylmalate dehydrogenase: PSHI2_07710, leuB (PSHI2_12800).

[Further reactions]
  Pyruvate => Parapyruvate. Parapyruvate <=> 2 Pyruvate (R00008, EC 4.1.3.17). Catalysed by 4-hydroxy-4-methyl-2-oxoglutarate aldolase: PSHI2_17630.
  Pyruvate => (S)-2-Acetolactate. (S)-2-Acetolactate + CO2 <=> 2 Pyruvate (R00226, EC 2.2.1.6). Catalysed by acetolactate synthase I/II/III large subunit: PSHI2_04060, ilvB (PSHI2_06350), PSHI2_11040; acetolactate synthase I/III small subunit: ilvH (PSHI2_06360).
  Itaconate <=> Itaconyl-CoA. ATP + Itaconate + CoA <=> ADP + Orthophosphate + Itaconyl-CoA (R02404, EC 6.2.1.5). Catalysed by succinyl-CoA synthetase alpha subunit: sucD (PSHI2_21060); succinyl-CoA synthetase beta subunit: sucC (PSHI2_21070).
  Itaconyl-CoA <=> Itaconate. Succinyl-CoA + Itaconate <=> Succinate + Itaconyl-CoA (R02407, EC 2.8.3.-). Catalysed by itaconate CoA-transferase: PSHI2_04140.
  (S)-2-Methylmalate <=> (3S)-Citramalyl-CoA. Succinyl-CoA + (S)-2-Methylmalate <=> Succinate + (3S)-Citramalyl-CoA (R03154, EC 2.8.3.22). Catalysed by itaconate CoA-transferase: PSHI2_04140.
